Organism: Oropetium thomaeum
Source: MapMan bin assignment (PLAZA 5.0)

Genes assigned to this bin (1):
- Ot_Chr10_g24055

MapMan bin: Protein homeostasis > proteolysis > serine-type peptidase activities > S8-class protease (subtilisin) families > protease (SBT6.1)
Identifier: 19.4.2.1.6
Parent bin: Protein homeostasis > proteolysis > serine-type peptidase activities > S8-class protease (subtilisin) families
